AGORA2 Rudanella lutea DSM 19387: Lysine metabolism
Organism: Rudanella lutea DSM 19387
7 reactions and 9 genes.

reaction | equation | compartment | EC | gene rule | PMID
4HTHDS: 4-hydroxy-tetrahydrodipicolinate synthase | L-Aspartate 4-semialdehyde + Pyruvate <=> 4-hydroxy-tetrahydrodipicolinate + H2O + H+ | cytosol | - | 1089547.3.3997.peg or 1089547.3.600.peg | -
4HTHDR: 4-hydroxy-tetrahydrodipicolinate reductase | 4-hydroxy-tetrahydrodipicolinate + H+ + NADH <=> H2O + NAD+ + 2,3,4,5-Tetrahydrodipicolinate | cytosol | - | 1089547.3.3763.peg | -
THDPS: tetrahydrodipicolinate succinylase | H2O + Succinyl-CoA + 2,3,4,5-Tetrahydrodipicolinate => CoA + N-Succinyl-2-L-amino-6-oxoheptanedioate | cytosol | 2.3.1.117 | 1089547.3.361.peg | -
ACCOALYS2: Lysine biosynthesis AAA pathway 2/AcetylCoA to Lysine | N2-Acetyl-L-aminoadipyl-delta-phosphate + NADPH => N2-Acetyl-L-aminoadipate semialdehyde + NADP+ + phosphate | cytosol | - | g.29244.CDS.3070 | -
ACEDIPIT: Acetyl-L,L-diaminopimelate aminotransferase | 2-Oxoglutarate + N6-Acetyl-LL-2,6-diaminoheptanedioate <=> N Acetyl L 2 amino 6 oxopimelate + L-glutamate | cytosol | 2.6.1.- | 1089547.3.3000.peg or 1089547.3.4082.peg | -
DAPDA: N-acetyl-L,L-diaminopimelate deacetylase | H2O + N6-Acetyl-LL-2,6-diaminoheptanedioate <=> LL-2,6-Diaminoheptanedioate + Acetate | cytosol | 3.5.1.47 | 1089547.3.1474_17.peg | -
DAPDC: diaminopimelate decarboxylase | meso-2,6-Diaminoheptanedioate + H+ => CO2 + L-lysine | cytosol | 4.1.1.20 | g.29244.CDS.4724 | -

Genes: 1089547.3.3763.peg, 1089547.3.3997.peg, 1089547.3.600.peg, g.29244.CDS.3070, 1089547.3.3000.peg, 1089547.3.4082.peg, 1089547.3.1474_17.peg, g.29244.CDS.4724, 1089547.3.361.peg